# Oxidative phosphorylation - Vairimorpha ceranae
KEGG pathway nce00190
Organism: Vairimorpha ceranae (Eukaryotes > Fungi > Fungi incertae sedis > Microsporidia)
Projected from a reference pathway through KEGG orthologs, so not all of it need apply to this organism.
Class: Metabolism > Energy metabolism

## Genes
- NCER_101294: hypothetical protein [K02145; EC 7.1.2.2]
- NCER_102049: hypothetical protein [K02147]
- NCER_100639: hypothetical protein [K02148]
- NCER_100067: hypothetical protein [K02149]
- NCER_101494: hypothetical protein [K02151]
- NCER_102207: hypothetical protein [K02144]
- NCER_101035: hypothetical protein [K02154]
- NCER_101200: hypothetical protein [K02155]
- NCER_101472: hypothetical protein [K02146]
- NCER_100598: hypothetical protein [K11726; EC 3.6.1.1]
